# O-Antigen nucleotide sugar biosynthesis - Apilactobacillus bombintestini
KEGG pathway abom00541
Organism: Apilactobacillus bombintestini (Prokaryotes > Bacteria > Bacilli > Apilactobacillus)
Derived from the reference map by orthology, which does not show that the pathway is active here.
Class: Metabolism > Glycan biosynthesis and metabolism

Reactions:
* UDP-N-acetyl-alpha-D-glucosamine <=> UDP-N-acetyl-D-mannosamine (R00420, EC 5.1.3.14). Catalysed by UDP-N-acetylglucosamine 2-epimerase (non-hydrolysing): D7I45_02275.
* D-Glucose 1-phosphate <=> UDP-glucose. UTP + D-Glucose 1-phosphate <=> Diphosphate + UDP-glucose (R00289, EC 2.7.7.9). Catalysed by UTP--glucose-1-phosphate uridylyltransferase: galU (D7I45_04970).
* N-Acetyl-alpha-D-glucosamine 1-phosphate => UDP-N-acetyl-alpha-D-glucosamine. UTP + N-Acetyl-alpha-D-glucosamine 1-phosphate <=> Diphosphate + UDP-N-acetyl-alpha-D-glucosamine (R00416, EC 2.7.7.23). Catalysed by bifunctional UDP-N-acetylglucosamine pyrophosphorylase / glucosamine-1-phosphate N-acetyltransferase: glmU (D7I45_05505).
